A KEGG organism pathway
Organism: Pseudoalteromonas arctica (Prokaryotes > Bacteria > other Gammaproteobacteria > Pseudoalteromonas)
Genes are placed on KEGG's reference pathway by orthology. The organism may not use every step.

## Interactions and regulation (reference wiring, genes placed by orthology)
  Key: -> activation, -| inhibition, => induced expression, =| repressed expression, --- binding, -+- dissociation, ..> indirect effect, -/- lost interaction, ... state change.
  iscS/PARC_a1385 [iscS] -> sseA
  iscS/PARC_a1385 [iscS] -> tusA
  tusA -> tusD
  tusD -> tusC; tusE
  tusE -> mnmA (binding/association)
  moaD --- moeB
  moaD -> moaE
  iscS/PARC_a1385 [iscS] -> moeB
  tusB -> tusC
  iscS/PARC_a1385 [iscS] -> thiI

## Genes
  iscS (PARC_a0533): cysteine desulfurase [K04487; EC 2.8.1.7]
  PARC_a1385: hypothetical protein [K04487; EC 2.8.1.7]
  sseA (PARC_a3445): thiosulfate/3-mercaptopyruvate sulfurtransferase [K01011; EC 2.8.1.1, 2.8.1.2]
  tusA (PARC_a0011): tRNA 2-thiouridine synthesizing protein A [K04085; EC 2.8.1.-]
  tusB (PARC_a1825): tRNA 2-thiouridine synthesizing protein B [K07237]
  tusC (PARC_a1826): tRNA 2-thiouridine synthesizing protein C [K07236]
  tusD (PARC_a1827): tRNA 2-thiouridine synthesizing protein D [K07235; EC 2.8.1.-]
  tusE (PARC_a1824): tRNA 2-thiouridine synthesizing protein E [K11179; EC 2.8.1.-]
  mnmA (PARC_a1821): tRNA-specific 2-thiouridylase [K00566; EC 2.8.1.13]
  moaE (PARC_a1683): molybdopterin synthase catalytic subunit [K03635; EC 2.8.1.12]
  moaA (PARC_b0552): cyclic pyranopterin phosphate synthase [K03639; EC 4.1.99.22]
  moaA (PARC_a1678): cyclic pyranopterin phosphate synthase [K03639; EC 4.1.99.22]
  moaD (PARC_a1682): molybdopterin synthase sulfur carrier subunit [K03636]
  moeB (PARC_a0644): adenylyltransferase and sulfurtransferase [K21029; EC 2.7.7.80]
  moeB (PARC_a1671): adenylyltransferase and sulfurtransferase [K21029; EC 2.7.7.80]
  moaC (PARC_a1681): cyclic pyranopterin phosphate synthase [K03637; EC 4.6.1.17]
  moaB (PARC_a1680): molybdenum cofactor biosynthesis protein B [K03638; EC 2.7.7.75]
  thiI (PARC_a0951): thiamine biosynthesis protein ThiI [K03151; EC 2.8.1.4]
  thiS (PARC_a0641): sulfur carrier protein [K03154]

The pathway described above: Sulfur relay system - Pseudoalteromonas arctica
KEGG pathway part04122
Class: Genetic Information Processing > Folding, sorting and degradation
